Organism: Otus sunia. Proteins placed by automatic annotation (unreviewed entries).

Sub-pathway: dimethylallyl diphosphate from isopentenyl diphosphate
Step 1 of 1: isopentenyl-diphosphate Delta-isomerase (EC 5.3.3.2). Genes: ENSOSUG00000014980.1 (A0A8C8BL45)
  isopentenyl diphosphate = dimethylallyl diphosphate [RHEA:23284]

Pathway: dimethylallyl diphosphate biosynthesis (isoprenoid biosynthesis) in Otus sunia.
